EMBL GEMs Reichenbachiella faecimaris DSM 26133: Murein Biosynthesis
Organism: Reichenbachiella faecimaris DSM 26133
12 reactions and 6 genes.
The model file names no subsystems; reactions are grouped by the subsystem or pathway that their identifiers have in BiGG, VMH, KEGG or MetaCyc, so a group may be only a fragment of its pathway.

- H2O + Two linked disacharide pentapeptide and tripeptide murein units (uncrosslinked, middle of chain) → D-Alanine + Two linked disacharide tetrapeptide and tripeptide murein units (uncrosslinked, middle of chain) in the periplasm. Murein D,D-carboxypeptidase (murein5p3p) (periplasm) (EC 3.4.16.4), encoded by WP_084371291.1.
- H2O + Two linked disacharide tetrapeptide and tripeptide murein units (uncrosslinked, middle of chain) → D-Alanine + Two linked disacharide tripeptide murein units (uncrosslinked, middle of chain) in the periplasm. Murein L,D-carboxypeptidase (murein4p3p) (periplasm) (EC 3.4.17.13), no gene assigned.
- 2 Undecaprenyl-diphospho-N-acetylmuramoyl-(N-acetylglucosamine)-L-ala-D-glu-meso-2,6-diaminopimeloyl-D-ala-D-ala [cytosol] → 2 H+ [cytosol] + 2 Undecaprenyl diphosphate [cytosol] + Two linked disacharide pentapeptide murein units (uncrosslinked, middle of chain) [periplasm]. Murein polymerizing transglycosylase, encoded by WP_084371395.1 or WP_084372903.1 or WP_084374253.1.
- Two linked disacharide pentapeptide murein units (uncrosslinked, middle of chain) → D-Alanine + Two disacharide linked murein units, pentapeptide crosslinked tetrapeptide (A2pm->D-ala) (middle of chain) in the periplasm. Murein crosslinking transpeptidase 1A:(A2pm->D-ala) (periplasm), encoded by WP_084373088.1 or WP_084373159.1.
- H2O + Two disacharide linked murein units, pentapeptide crosslinked tetrapeptide (A2pm->D-ala) (middle of chain) → D-Alanine + Two disacharide linked murein units, tetrapeptide corsslinked tetrapeptide (A2pm->D-ala) (middle of chain) in the periplasm. Murein D,D-carboxypeptidase (murein5px4p) (periplasm) (EC 3.4.16.4), encoded by WP_084371291.1.
- Two linked disacharide pentapeptide murein units (uncrosslinked, middle of chain) → D-Alanyl-D-alanine + Two disacharide linked murein units, pentapeptide corsslinked tripeptide (A2pm->A2pm) (middle of chain) in the periplasm. Murein crosslinking transpeptidase 1B:(A2pm->A2pm) (periplasm), encoded by WP_084373088.1 or WP_084373159.1.
- H2O + Two linked disacharide pentapeptide murein units (uncrosslinked, middle of chain) → D-Alanine + Two linked disacharide pentapeptide and tetrapeptide murein units (uncrosslinked, middle of chain) in the periplasm. Murein D,D-carboxypeptidase (murein5p5p) (periplasm) (EC 3.4.16.4), encoded by WP_084371291.1.
- H2O + Two linked disacharide pentapeptide and tetrapeptide murein units (uncrosslinked, middle of chain) → D-Alanine + Two linked disacharide tetrapeptide murein units (uncrosslinked, middle of chain) in the periplasm. Murein D,D-carboxypeptidase (murein5p4p) (periplasm) (EC 3.4.16.4), encoded by WP_084371291.1.
- H2O + Two linked disacharide tetrapeptide murein units (uncrosslinked, middle of chain) → D-Alanine + Two linked disacharide tetrapeptide and tripeptide murein units (uncrosslinked, middle of chain) in the periplasm. Murein L,D-carboxypeptidase (murein4p4p) (periplasm) (EC 3.4.17.13), no gene assigned.
- Undecaprenyl-diphospho-N-acetylmuramoyl-(N-acetylglucosamine)-L-ala-D-glu-meso-2,6-diaminopimeloyl-D-ala-D-ala [cytosol] + Two linked disacharide pentapeptide murein units (uncrosslinked, middle of chain) [periplasm] → H+ [cytosol] + Undecaprenyl diphosphate [cytosol] + Three linked disacharide pentapeptide murein units (uncrosslinked, middle of chain) [periplasm]. Murein polymerizing transglycosylase 2 (three linked units), encoded by WP_084372903.1.
- Three linked disacharide pentapeptide murein units (uncrosslinked, middle of chain) → 2 D-Alanine + Three disacharide linked murein units (pentapeptide crosslinked tetrapeptide (A2pm->D-ala) tetrapeptide corsslinked tetrapeptide (A2pm->D-ala)) (middle of chain) in the periplasm. Murein crosslinking transpeptidase 1A:(A2pm->D-ala) (periplasm), encoded by WP_084373088.1 or WP_084373159.1.
- H2O + Three disacharide linked murein units (pentapeptide crosslinked tetrapeptide (A2pm->D-ala) tetrapeptide corsslinked tetrapeptide (A2pm->D-ala)) (middle of chain) → D-Alanine + Three disacharide linked murein units (tetrapeptide crosslinked tetrapeptide (A2pm->D-ala) & tetrapeptide corsslinked tetrapeptide (A2pm->D-ala)) (middle of chain) in the periplasm. Murein D,D-carboxypeptidase (murein5px4px4p) (periplasm) (EC 3.4.16.4), encoded by WP_084371291.1.